Pathway: Vancomycin resistance - Dechloromonas sp. HYN0024
KEGG pathway dey01502
Organism: Dechloromonas sp. HYN0024 (Prokaryotes > Bacteria > Betaproteobacteria > Dechloromonas)
Derived from the reference map by orthology, which does not show that the pathway is active here.
Class: Human Diseases > Drug resistance: antimicrobial

Genes
- HYN24_12845: D-alanine--D-alanine ligase [K01921; EC 6.3.2.4]
- alr (HYN24_06935): alanine racemase [K01775; EC 5.1.1.1]
- HYN24_12875: UDP-N-acetylmuramoyl-tripeptide--D-alanyl-D-alanine ligase [K01929; EC 6.3.2.10]
- HYN24_12870: phospho-N-acetylmuramoyl-pentapeptide-transferase [K01000; EC 2.7.8.13]
- murG (HYN24_12855): undecaprenyldiphospho-muramoylpentapeptide beta-N-acetylglucosaminyltransferase [K02563; EC 2.4.1.227]
